Nucleotide Metabolism in Leucobacter chromiiresistens JG 31
Subsystem of EMBL GEMs Leucobacter chromiiresistens JG 31, a genome-scale metabolic model of Leucobacter chromiiresistens JG 31. It holds 3 reactions and 3 genes.
The model file names no subsystems; reactions are grouped by the subsystem or pathway that their identifiers have in BiGG, VMH, KEGG or MetaCyc, so a group may be only a fragment of its pathway.

1. Adenylate kinase (Inorganic triphosphate) (ADK2), EC 2.7.4.3
   AMP + Inorganic triphosphate <-> ADP + Diphosphate  (cytosol)
   Genes: WP_010156418.1

2. CTP synthase  NH3 (CTPS1), EC 6.3.4.2
   ATP + Ammonium + UTP -> ADP + CTP + 2 H+ + Phosphate  (cytosol)
   Genes: WP_010154820.1

3. 5-Methylcytosine aminohydrolase (MCSNAH), EC 3.5.4.1
   H+ + H2O + 5-Methylcytosine <-> Ammonium + Thymine  (cytosol)
   Genes: WP_010155947.1